D-alanine biosynthesis in Methylocystis heyeri

Class: Amino-acid biosynthesis. Proteins placed by automatic annotation (unreviewed entries).

Sub-pathway: D-alanine from L-alanine
Step 1 of 1: alanine racemase (EC 5.1.1.1). Genes: alr (H2LOC_003055, A0A6B8KA72)
  L-alanine = D-alanine [RHEA:20249]
